Phytohormone action > abscisic acid > conjugation and degradation > abscisic acid hydroxylase
Secale cereale, MapMan bin assignment (PLAZA 5.0)

Identifier: 11.1.3.2
Parent bin: Phytohormone action > abscisic acid > conjugation and degradation

Genes assigned to this bin (2):
- GWHGASIY026473
- GWHGASIY032902
